# Protein homeostasis > autophagy

Organism: Aegilops tauschii
Source: MapMan bin assignment (PLAZA 5.0)

Protein homeostasis > autophagy > initiation complex (8):
AET2Gv20862900 AET2Gv21143300 AET2Gv21265200 AET4Gv20238100 AET4Gv20537800 AET4Gv20810100 AET6Gv20381600 AET6Gv20623700

Protein homeostasis > autophagy > nucleation complexes (9):
- AET1Gv20788800
- AET2Gv20333100
- AET2Gv20579700
- AET3Gv20641800
- AET3Gv20725000
- AET5Gv20160500
- AET5Gv20177700
- AET6Gv20888100
- AET6Gv20932900

Protein homeostasis > autophagy > phagophore expansion (33):
AET0Gv20008700, AET1Gv20280300, AET1Gv20551000, AET1Gv20616800, AET2Gv20227800, AET2Gv20229800, AET2Gv20476900, AET2Gv20683700, AET2Gv20758600, AET2Gv20793400, AET2Gv21034400, AET2Gv21201500, AET2Gv21242300, AET3Gv20205500, AET3Gv20432500, AET3Gv20543600, AET3Gv20740300, AET3Gv21003800, AET4Gv20499100, AET4Gv20566500, AET5Gv20401600, AET5Gv20723100, AET5Gv20897100, AET6Gv20129000, AET6Gv20428700,
AET6Gv20554900, AET6Gv20824700, AET6Gv20825000, AET6Gv20872500, AET6Gv20971500, AET7Gv20434100, AET7Gv20523100, AET7Gv20660500

Identifier: 19.3
Parent bin: Protein homeostasis
Child terms with annotated genes: Protein homeostasis > autophagy > initiation complex (8); Protein homeostasis > autophagy > nucleation complexes (9); Protein homeostasis > autophagy > phagophore expansion (33)
